Organism: Chlamydomonas reinhardtii
Source: MapMan bin assignment (MapMan 3, JGI v5.5)

Repair;RNA (1):
CHLRE_03g201850v5

MapMan bin: cell > motility > eukaryotes > radial spoke > head;DNA
Parent bin: cell > motility > eukaryotes > radial spoke
Child terms with annotated genes: cell > motility > eukaryotes > radial spoke > head;DNA > repair;RNA (1)
